# Protein biosynthesis > mRNA quality control > NGD No-Go Decay > Ribosome-associated Quality Control (RQC) complex > E3 ubiquitin ligase component LTN1

Organism: Oryza alta
Source: MapMan bin assignment (PLAZA 5.0)

Genes assigned to this bin (2):
- GWHGAZTO007215
- GWHGAZTO059522

Identifier: 17.3.3.2.1
Parent bin: Protein biosynthesis > mRNA quality control > NGD No-Go Decay > Ribosome-associated Quality Control (RQC) complex
